Organism: Oryza brachyantha
Source: MapMan bin assignment (PLAZA 5.0)

Genes assigned to this bin (3):
- LOC102708946 (dicarboxylate transporter 1, chloroplastic)
- LOC102714394 (dicarboxylate transporter 2.1, chloroplastic-like)
- LOC102721953 (dicarboxylate transporter 2.1, chloroplastic-like)

MapMan bin: Solute transport > carrier-mediated transport > IT superfamily > DASS family > dicarboxylate:malate antiporter (DIT)
Identifier: 24.2.7.1.2
Parent bin: Solute transport > carrier-mediated transport > IT superfamily > DASS family
